Organism: Acetobacter pasteurianus IFO 3283-01, genome GCF_000010825.1 (Alphaproteobacteria); 7 of 7 orthologous groups of one pathway present.

- SsuD, Pyrimidine monooxygenase RutA (COG2141; EC 1.14.99.46): APA01_RS07130 (WP_012813022.1, 448 aa), APA01_RS07155 (WP_003626770.1, 387 aa), APA01_RS07160 (WP_012813026.1, 476 aa)
  (1) uracil + FMNH2 + NADH + O2 = (Z)-3-ureidoacrylate + FMN + NAD(+) + H2O + H(+). (2) thymine + FMNH2 + NADH + O2 = (Z)-2-methylureidoacrylate + FMN + NAD(+) + H2O + H(+)
- PncA, Ureidoacrylate amidohydrolase (COG1335; EC 3.5.1.110): APA01_RS09750 (WP_014457131.1, 209 aa), APA01_RS12070 (WP_003624738.1, 210 aa)
  (1) (Z)-3-ureidoacrylate + H2O + H(+) = (Z)-3-aminoacrylate + NH4(+) + CO2. (2) (Z)-2-methylureidoacrylate + H2O + H(+) = (Z)-2-methylaminoacrylate + NH4(+) + CO2
- RidA, Enamine deaminase RidA (COG0251; EC 3.5.99.10): APA01_RS01145 (WP_003624824.1, 154 aa), APA01_RS01440 (WP_003623823.1, 132 aa), APA01_RS09910 (WP_014457158.1, 118 aa), APA01_RS12305 (WP_003624223.1, 116 aa), APA01_RS14670 (WP_012813249.1, 135 aa)
  (1) 2-iminobutanoate + H2O = 2-oxobutanoate + NH4(+). (2) 2-iminopropanoate + H2O = pyruvate + NH4(+)
- NfnB, Malonic semialdehyde reductase (COG0778; EC 1.1.1.298): APA01_RS00080 (WP_012812265.1, 209 aa), APA01_RS04100 (WP_012812700.1, 216 aa), APA01_RS07175 (WP_012813027.1, 206 aa), APA01_RS11415 (WP_014457396.1, 212 aa), APA01_RS13475 (WP_014457623.1, 198 aa)
  3-hydroxypropanoate + NADP(+) = 3-oxopropanoate + NADPH + H(+)
- YdfG, 3-hydroxy acid dehydrogenase (COG4221; 1.1.1.298;EC 1.1.1.381): APA01_RS02790 (WP_003627015.1, 258 aa), APA01_RS10535 (WP_041632540.1, 250 aa), APA01_RS15245 (WP_012813330.1, 275 aa)
  3-hydroxypropanoate + NADP(+) = 3-oxopropanoate + NADPH + H(+); L-allo-threonine + NADP(+) = aminoacetone + CO2 + NADPH
- RutF, NADH-flavin reductase (COG1853; EC 1.5.1.42): APA01_RS07140 (WP_012813024.1, 179 aa), APA01_RS11175 (WP_014457352.1, 158 aa), APA01_RS11480 (WP_014457407.1, 167 aa)
  FMNH2 + NAD(+) = FMN + NADH + 2 H(+)
- UraA, Xanthine/uracil permease (COG2233): APA01_RS06520 (WP_012812939.1, 486 aa)

Pathway or system: Pyrimidine degradation.
